Pathway: Drug metabolism - cytochrome P450 - Salvelinus fontinalis (brook trout)
KEGG pathway sfon00982
Organism: Salvelinus fontinalis (brook trout) (Eukaryotes > Animals > Fishes > other Teleostei)
The steps and any description are KEGG's general ones. This genome's genes are matched to them by orthology.
Class: Metabolism > Xenobiotics biodegradation and metabolism

Reactions:
* Morphine (BAN) => Morphine-3-glucuronide. Morphine + UDP-glucuronate <=> Morphine-3-glucuronide + UDP (R08262, EC 2.4.1.17). Catalysed by glucuronosyltransferase: 129810517, 129816122, 129816312, 129816420, 129823582, 129826104, 129834428, 129834431, 129834979, ugt5g1 (129835323), 129852736, 129853295, 129853296, 129854289, 129854292, 129855075, 129859408, 129860916, 129861903, ugt5g2 (129863277), 129865830, 129866949, 129867887, 129867888.
* Morphine (BAN) => Morphine-6-glucuronide. Morphine + UDP-glucuronate <=> Morphine-6-glucuronide + UDP (R08263, EC 2.4.1.17). Catalysed by glucuronosyltransferase: 129810517, 129816122, 129816312, 129816420, 129823582, 129826104, 129834428, 129834431, 129834979, ugt5g1, 129852736, 129853295, 129853296, 129854289, 129854292, 129855075, 129859408, 129860916, 129861903, ugt5g2, 129865830, 129866949, 129867887, 129867888.
* Codeine (USP) => Codeine-6-glucuronide. UDP-glucuronate + Codeine <=> UDP + Codeine-6-glucuronide (R08261, EC 2.4.1.17). Catalysed by glucuronosyltransferase: 129810517, 129816122, 129816312, 129816420, 129823582, 129826104, 129834428, 129834431, 129834979, ugt5g1, 129852736, 129853295, 129853296, 129854289, 129854292, 129855075, 129859408, 129860916, 129861903, ugt5g2, 129865830, 129866949, 129867887, 129867888.
* Tamoxifen (INN) => Tamoxifen N-oxide. Tamoxifen + Oxygen + NADPH + H+ <=> Tamoxifen N-oxide + NADP+ + H2O (R08266, EC 1.14.13.8). Catalysed by dimethylaniline monooxygenase (N-oxide forming) / hypotaurine monooxygenase: 129855337, 129869683, 129869684.
* Aldophosphamide => 4-Glutathionyl cyclophosphamide. Aldophosphamide + Glutathione <=> 4-Glutathionyl cyclophosphamide + H2O (R08280, EC 2.5.1.18). Catalysed by glutathione S-transferase: mgst3b (129811568), 129813795, 129824215, gstt2 (129825998), 129828697, gstr (129830655), 129830947, 129838223, 129838224, gstt1a (129853403), mgst2 (129856723), 129857393, 129860121, 129861327, 129863635; prostaglandin-H2 D-isomerase / glutathione transferase: 129853066; glutathione S-transferase kappa 1: 129837880, 129857196; glutathione S-transferase P: 129827996, 129827998, 129858229.
* Aldophosphamide => Alcophosphamide. Aldophosphamide + NADH + H+ <=> Alcophosphamide + NAD+ (R08281, EC 1.1.1.1). Catalysed by S-(hydroxymethyl)glutathione dehydrogenase / alcohol dehydrogenase: 129811797, 129858274.
* Aldophosphamide => Carboxyphosphamide. Aldophosphamide + NAD+ + H2O <=> Carboxyphosphamide + NADH + H+ (R08282, EC 1.2.1.5). Catalysed by aldehyde dehydrogenase (NAD(P)+): 129833596, 129833608, aldh3b4 (129853183).
* Aldophosphamide => Carboxyphosphamide. Aldophosphamide + NADP+ + H2O <=> Carboxyphosphamide + NADPH + H+ (R08283, EC 1.2.1.5). Catalysed by aldehyde dehydrogenase (NAD(P)+): 129833596, 129833608, aldh3b4.
* 2-Phenyl-1,3-propanediol monocarbamate => 3-Carbamoyl-2-phenylpropionaldehyde. 2-Phenyl-1,3-propanediol monocarbamate + NAD+ <=> 3-Carbamoyl-2-phenylpropionaldehyde + NADH + H+ (R08306, EC 1.1.1.1). Catalysed by S-(hydroxymethyl)glutathione dehydrogenase / alcohol dehydrogenase: 129811797, 129858274.
* 3-Carbamoyl-2-phenylpropionaldehyde => 3-Carbamoyl-2-phenylpropionic acid. 3-Carbamoyl-2-phenylpropionaldehyde + NAD+ + H2O <=> 3-Carbamoyl-2-phenylpropionic acid + NADH + H+ (R08307, EC 1.2.1.5). Catalysed by aldehyde dehydrogenase (NAD(P)+): 129833596, 129833608, aldh3b4.
* 4-Hydroxy-5-phenyltetrahydro-1,3-oxazin-2-one => 5-Phenyl-1,3-oxazinane-2,4-dione. 4-Hydroxy-5-phenyltetrahydro-1,3-oxazin-2-one + NAD+ <=> 5-Phenyl-1,3-oxazinane-2,4-dione + NADH + H+ (R08310, EC 1.1.1.1). Catalysed by S-(hydroxymethyl)glutathione dehydrogenase / alcohol dehydrogenase: 129811797, 129858274.
* Didemethylcitalopram => Citalopram aldehyde. Didemethylcitalopram + H2O + Oxygen <=> Citalopram aldehyde + Ammonia + Hydrogen peroxide (R08348, EC 1.4.3.4). Catalysed by monoamine oxidase: maoa (129816132), si:ch211-127i16.2 (129818255), 129820871.
* Citalopram aldehyde => Citalopram propionic acid. Citalopram aldehyde + H2O + Oxygen <=> Citalopram propionic acid + Hydrogen peroxide (R08349, EC 1.2.3.1). Catalysed by aldehyde oxidase: aox6 (129840253), aox5 (129860073).
* Demethylcitalopram => Citalopram aldehyde. Demethylcitalopram + Oxygen + H2O <=> Citalopram aldehyde + Methylamine + Hydrogen peroxide (R08347, EC 1.4.3.4). Catalysed by monoamine oxidase: maoa, si:ch211-127i16.2, 129820871.
* Citalopram (USP/INN) => Citalopram aldehyde. Citalopram + Oxygen + H2O <=> Citalopram aldehyde + Dimethylamine + Hydrogen peroxide (R08346, EC 1.4.3.4). Catalysed by monoamine oxidase: maoa, si:ch211-127i16.2, 129820871.
